Hydrolases: acting on carbon-carbon bonds (EC 3.7) in the metabolic network rhea_NEUCR of Neurospora crassa (strain ATCC 24698 / 74-OR23-1A / CBS 708.71 / DSM 1257 / FGSC 987)

- kynureninase: L-alanine + 3-hydroxyanthranilate + H(+) <=> 3-hydroxy-L-kynurenine + H2O [generic compartment 1]. Genes: NCU09183 or NCU00463. EC 3.7.1.3
- kynureninase: L-alanine + anthranilate + H(+) <=> L-kynurenine + H2O [generic compartment 1]. Genes: NCU09183 or NCU00463. EC 3.7.1.3
